Clusters of the STRING functional association network
Organism: Solanum tuberosum
Each line gives the genes, then the name.

M0ZGK3_SOLTU, IAA4, M0ZMB4_SOLTU, M0ZQX0_SOLTU, M0ZRK1_SOLTU, M0ZRV4_SOLTU, M0ZRZ9_SOLTU, M0ZS01_SOLTU, M0ZWQ8_SOLTU, M1A336_SOLTU, M1A356_SOLTU, M1A4Z1_SOLTU, M1A6A1_SOLTU, M1A7J3_SOLTU, M1AG89_SOLTU, M1ASY1_SOLTU, M1AWK9_SOLTU, M1BCG5_SOLTU, M1BD95_SOLTU, IAA3, M1BSE6_SOLTU, M1BZM8_SOLTU, M1C1I2_SOLTU, M1C7Y8_SOLTU, M1D1Q6_SOLTU, M1D4H7_SOLTU -> AUX/IAA domain
M0ZGK3_SOLTU, IAA4, M0ZMB4_SOLTU, M0ZQX0_SOLTU, M0ZRK1_SOLTU, M0ZRV4_SOLTU, M0ZRZ9_SOLTU, M0ZS01_SOLTU, M0ZWQ8_SOLTU, M1A7J3_SOLTU, M1AG89_SOLTU, M1ASY1_SOLTU, M1BCG5_SOLTU, M1BD95_SOLTU, IAA3, M1BSE6_SOLTU, M1BZM8_SOLTU, M1C1I2_SOLTU, M1C7Y8_SOLTU, M1D4H7_SOLTU -> AUX/IAA domain, and Transport inhibitor response 1 domain
M0ZMB4_SOLTU, M0ZQX0_SOLTU, M0ZRV4_SOLTU, M0ZRZ9_SOLTU, M0ZS01_SOLTU, M0ZWQ8_SOLTU, M1A7J3_SOLTU, M1AG89_SOLTU, M1ASY1_SOLTU, M1BCG5_SOLTU, IAA3, M1BSE6_SOLTU, M1BZM8_SOLTU, M1C1I2_SOLTU, M1C7Y8_SOLTU -> AUX/IAA protein, and Transport inhibitor response 1 domain
M0ZMB4_SOLTU, M0ZRV4_SOLTU, M0ZS01_SOLTU, M0ZWQ8_SOLTU, M1A7J3_SOLTU, M1AG89_SOLTU, M1BCG5_SOLTU, M1BZM8_SOLTU, M1C1I2_SOLTU, M1C7Y8_SOLTU -> Transport inhibitor response 1 domain, and AUX/IAA protein
M0ZRV4_SOLTU, M0ZS01_SOLTU, M0ZWQ8_SOLTU, M1AG89_SOLTU, M1BZM8_SOLTU -> AUX/IAA protein, and Transport inhibitor response 1 domain
M0ZMD5_SOLTU, M1A989_SOLTU, M1AH18_SOLTU, M1BP07_SOLTU, M1D7T8_SOLTU -> Mixed, incl. Ribosomal protein L11, bacterial-type, and Ribosomal protein L22, bacterial/chloroplast-type
M0ZGK3_SOLTU, IAA4, M0ZRK1_SOLTU, M1BD95_SOLTU, M1D4H7_SOLTU -> AUX/IAA protein, and Auxin response factor
M1A5R2_SOLTU, M1AK47_SOLTU, M1AUN8_SOLTU, M1AZU2_SOLTU, M1BLK0_SOLTU, M1CZW4_SOLTU -> Mixed, incl. Auxin efflux carrier, plant type, and SHI protein family
M1AE84_SOLTU, M1BHG9_SOLTU, M1BSB7_SOLTU, M1BY35_SOLTU, M1C0P1_SOLTU, M1C954_SOLTU, M1CQB8_SOLTU -> Mixed, incl. E3 Ubiquitin ligase, and Auxin response factor
M0ZHW6_SOLTU, M0ZIW4_SOLTU, M0ZJC1_SOLTU, M0ZK86_SOLTU, M1AWI1_SOLTU, M1BK60_SOLTU, M1BP87_SOLTU, M1BTN5_SOLTU, M1CWC6_SOLTU, M1CZ21_SOLTU, M1D0K0_SOLTU -> Mostly uncharacterized, incl. Shugoshin C terminus, and Protein Patronus
M0ZIW4_SOLTU, M0ZJC1_SOLTU, M1AWI1_SOLTU, M1BP87_SOLTU, M1CWC6_SOLTU -> Mixed, incl. Transcription factor LHW-like, and Seed dormancy control
M0ZMM5_SOLTU, M0ZRF4_SOLTU, M0ZVL2_SOLTU, M1AE50_SOLTU, M1AHP9_SOLTU, M1AIM4_SOLTU, M1AU47_SOLTU, M1B2U0_SOLTU, M1BNS3_SOLTU, M1BNS4_SOLTU, M1C7N3_SOLTU, M1CT10_SOLTU, M1CT11_SOLTU, M1CZF2_SOLTU, M1D1X3_SOLTU, M1D5N4_SOLTU, M1D5N7_SOLTU, M1DJ63_SOLTU, M1DJW7_SOLTU, M1DM06_SOLTU -> RDM1 superfamily, and DNA methylation-dependent heterochromatin assembly
M0ZMM5_SOLTU, M0ZRF4_SOLTU, M0ZVL2_SOLTU, M1AIM4_SOLTU, M1B2U0_SOLTU, M1CT10_SOLTU, M1CT11_SOLTU, M1CZF2_SOLTU, M1D1X3_SOLTU, M1D5N4_SOLTU, M1D5N7_SOLTU, M1DJ63_SOLTU, M1DJW7_SOLTU, M1DM06_SOLTU -> RDM1 superfamily, and MICRORCHIDIA ATPase family
M1AIM4_SOLTU, M1B2U0_SOLTU, M1CT10_SOLTU, M1CT11_SOLTU, M1D1X3_SOLTU, M1DJ63_SOLTU, M1DJW7_SOLTU, M1DM06_SOLTU -> RDM1 superfamily, and Pre-transcriptional gene silencing by RNA
M1AE50_SOLTU, M1AU47_SOLTU, M1BNS3_SOLTU, M1BNS4_SOLTU, M1C7N3_SOLTU -> Mixed, incl. SNF2 domain-containing protein CLSY/DRD1, and Methyltransferase type 11
M0ZIU2_SOLTU, M0ZPF4_SOLTU, M1A773_SOLTU, M1AHR2_SOLTU, M1AMD1_SOLTU, M1AQN9_SOLTU, M1AUX0_SOLTU, M1AW23_SOLTU, M1B0R0_SOLTU, M1B0R5_SOLTU, M1B436_SOLTU, M1B7L8_SOLTU, M1B7M1_SOLTU, M1BAC1_SOLTU, M1BCR6_SOLTU, M1BCR7_SOLTU, M1BU50_SOLTU, M1BU51_SOLTU, M1C8E4_SOLTU, M1CJR0_SOLTU, M1CQY3_SOLTU, M1DCM2_SOLTU, M1DJI5_SOLTU, M1DNA5_SOLTU, M1DRM1_SOLTU, M1E0L8_SOLTU, ycf15-A -> Mixed, incl. H4 histone acetyltransferase complex, and Uncharacterised protein family Ycf2
M0ZPF4_SOLTU, M1AHR2_SOLTU, M1AMD1_SOLTU, M1AUX0_SOLTU, M1AW23_SOLTU, M1B0R0_SOLTU, M1B0R5_SOLTU, M1B7L8_SOLTU, M1B7M1_SOLTU, M1BAC1_SOLTU, M1BU50_SOLTU, M1BU51_SOLTU, M1C8E4_SOLTU, M1CJR0_SOLTU, M1DCM2_SOLTU, M1E0L8_SOLTU, ycf15-A -> Mixed, incl. Uncharacterised protein family Ycf2, and Euchromatin binding
M1AHR2_SOLTU, M1AW23_SOLTU, M1B7L8_SOLTU, M1B7M1_SOLTU, M1BAC1_SOLTU, M1BU50_SOLTU, M1BU51_SOLTU, M1CJR0_SOLTU, M1DCM2_SOLTU, M1E0L8_SOLTU, ycf15-A -> Mixed, incl. Glycosyl transferase family 41, and KAT8 regulatory NSL complex subunit 3/Testis-expressed sequence 30 protein
M1AHR2_SOLTU, M1AW23_SOLTU, M1BAC1_SOLTU, M1CJR0_SOLTU, M1E0L8_SOLTU -> Glycosyl transferase family 41, and KAT8 regulatory NSL complex subunit 3/Testis-expressed sequence 30 protein
M1A773_SOLTU, M1AQN9_SOLTU, M1BCR6_SOLTU, M1BCR7_SOLTU, M1CQY3_SOLTU, M1DNA5_SOLTU, M1DRM1_SOLTU -> Chromatin modification-related protein Eaf7/MRGBP, and KAT8 regulatory NSL complex subunit 2
TUBB1-2, M0ZGL2_SOLTU, M0ZLG7_SOLTU, M0ZUM8_SOLTU, M0ZVT9_SOLTU, M0ZXT8_SOLTU, M0ZYR0_SOLTU, M0ZZ43_SOLTU, M1A1P4_SOLTU, M1A284_SOLTU, M1A3E5_SOLTU, M1A496_SOLTU, M1AGX9_SOLTU, M1AMU1_SOLTU, M1ARQ6_SOLTU, M1ATR5_SOLTU, M1AV60_SOLTU, M1B375_SOLTU, M1B4S9_SOLTU, M1B769_SOLTU, M1BBZ3_SOLTU, M1BDM9_SOLTU, M1BIQ4_SOLTU, M1BIV0_SOLTU, M1BMH5_SOLTU, M1BMX4_SOLTU, M1BMY7_SOLTU, M1BNE9_SOLTU, M1BPS5_SOLTU, M1BPS7_SOLTU, M1BVD2_SOLTU, M1BVE7_SOLTU, M1BVP9_SOLTU, M1BYX4_SOLTU, M1C182_SOLTU, M1C247_SOLTU, M1C674_SOLTU, M1CBZ6_SOLTU, M1CCB1_SOLTU, M1CDA3_SOLTU, M1CDG4_SOLTU, M1CJW3_SOLTU, M1CMM7_SOLTU, M1CQC8_SOLTU, M1CSY6_SOLTU, M1CUA9_SOLTU, M1CV59_SOLTU, M1CXM3_SOLTU, M1CZL8_SOLTU, M1CZM0_SOLTU, M1D0L1_SOLTU, M1D0L4_SOLTU, M1D8T0_SOLTU, M1DE76_SOLTU, M1DJ33_SOLTU, TUBB2, Q41460_SOLTU -> Mixed, incl. Structural constituent of cytoskeleton, and Small GTPase
TUBB1-2, M0ZGL2_SOLTU, M0ZLG7_SOLTU, M0ZUM8_SOLTU, M0ZVT9_SOLTU, M0ZXT8_SOLTU, M0ZYR0_SOLTU, M0ZZ43_SOLTU, M1A1P4_SOLTU, M1A284_SOLTU, M1A3E5_SOLTU, M1A496_SOLTU, M1AGX9_SOLTU, M1ARQ6_SOLTU, M1ATR5_SOLTU, M1AV60_SOLTU, M1B4S9_SOLTU, M1B769_SOLTU, M1BBZ3_SOLTU, M1BDM9_SOLTU, M1BIQ4_SOLTU, M1BIV0_SOLTU, M1BMH5_SOLTU, M1BMY7_SOLTU, M1BNE9_SOLTU, M1BPS5_SOLTU, M1BPS7_SOLTU, M1BVD2_SOLTU, M1BVE7_SOLTU, M1BYX4_SOLTU, M1C182_SOLTU, M1C247_SOLTU, M1C674_SOLTU, M1CBZ6_SOLTU, M1CDA3_SOLTU, M1CDG4_SOLTU, M1CJW3_SOLTU, M1CMM7_SOLTU, M1CQC8_SOLTU, M1CSY6_SOLTU, M1CV59_SOLTU, M1CXM3_SOLTU, M1CZL8_SOLTU, M1CZM0_SOLTU, M1D0L1_SOLTU, M1D0L4_SOLTU, M1D8T0_SOLTU, M1DE76_SOLTU, TUBB2, Q41460_SOLTU -> Mixed, incl. Structural constituent of cytoskeleton, and Rab subfamily of small GTPases
TUBB1-2, M0ZLG7_SOLTU, M0ZUM8_SOLTU, M0ZYR0_SOLTU, M0ZZ43_SOLTU, M1A1P4_SOLTU, M1A496_SOLTU, M1AGX9_SOLTU, M1ARQ6_SOLTU, M1ATR5_SOLTU, M1B4S9_SOLTU, M1B769_SOLTU, M1BBZ3_SOLTU, M1BIQ4_SOLTU, M1BIV0_SOLTU, M1BNE9_SOLTU, M1BVE7_SOLTU, M1CBZ6_SOLTU, M1CDG4_SOLTU, M1CQC8_SOLTU, M1CSY6_SOLTU, M1CV59_SOLTU, M1CXM3_SOLTU, M1CZM0_SOLTU, M1D0L1_SOLTU, M1D0L4_SOLTU, M1D8T0_SOLTU, TUBB2 -> Tubulin, and Microtubule plus-end binding
TUBB1-2, M0ZLG7_SOLTU, M0ZYR0_SOLTU, M1A496_SOLTU, M1AGX9_SOLTU, M1ARQ6_SOLTU, M1ATR5_SOLTU, M1B4S9_SOLTU, M1BBZ3_SOLTU, M1BIQ4_SOLTU, M1BIV0_SOLTU, M1BNE9_SOLTU, M1BVE7_SOLTU, M1CBZ6_SOLTU, M1CDG4_SOLTU, M1CQC8_SOLTU, M1CSY6_SOLTU, M1CXM3_SOLTU, M1CZM0_SOLTU, M1D0L1_SOLTU, M1D0L4_SOLTU, TUBB2 -> Tubulin, C-terminal, and Microtubule plus-end binding
TUBB1-2, M0ZYR0_SOLTU, M1A496_SOLTU, M1AGX9_SOLTU, M1ARQ6_SOLTU, M1ATR5_SOLTU, M1B4S9_SOLTU, M1BBZ3_SOLTU, M1BIQ4_SOLTU, M1BNE9_SOLTU, M1BVE7_SOLTU, M1CBZ6_SOLTU, M1CDG4_SOLTU, M1CSY6_SOLTU, M1CZM0_SOLTU, M1D0L4_SOLTU -> Tubulin, C-terminal, and Microtubule plus-end binding
TUBB1-2, M0ZYR0_SOLTU, M1A496_SOLTU, M1ARQ6_SOLTU, M1ATR5_SOLTU, M1B4S9_SOLTU, M1BIQ4_SOLTU, M1BVE7_SOLTU, M1CZM0_SOLTU, M1D0L4_SOLTU -> Tubulin, C-terminal
M0ZYR0_SOLTU, M1A496_SOLTU, M1ARQ6_SOLTU, M1BVE7_SOLTU, M1D0L4_SOLTU -> Tubulin, C-terminal
TUBB1-2, M1ATR5_SOLTU, M1B4S9_SOLTU, M1BIQ4_SOLTU, M1CZM0_SOLTU -> Tubulin, C-terminal
M1AGX9_SOLTU, M1BBZ3_SOLTU, M1BNE9_SOLTU, M1CBZ6_SOLTU, M1CDG4_SOLTU, M1CSY6_SOLTU -> Microtubule plus-end binding, and Structural constituent of cytoskeleton
M0ZI35_SOLTU, M1ATG8_SOLTU, M1BFS6_SOLTU, M1BLE0_SOLTU, M1CHF5_SOLTU -> Mixed, incl. Ribosomal protein L9, and Ribosomal L28 family
M0ZVT9_SOLTU, M0ZXT8_SOLTU, M1AV60_SOLTU, M1BDM9_SOLTU, M1BMH5_SOLTU, M1BMY7_SOLTU, M1BPS5_SOLTU, M1BPS7_SOLTU, M1BVD2_SOLTU, M1BYX4_SOLTU, M1C182_SOLTU, M1C247_SOLTU, M1CMM7_SOLTU, M1DE76_SOLTU, Q41460_SOLTU -> Mixed, incl. Kinesin complex, and Rho (Ras homology) subfamily of Ras-like small GTPases
M0ZVT9_SOLTU, M1BMH5_SOLTU, M1BPS5_SOLTU, M1BPS7_SOLTU, M1BYX4_SOLTU, M1C182_SOLTU, M1C247_SOLTU, M1CMM7_SOLTU, M1DE76_SOLTU, Q41460_SOLTU -> Mixed, incl. Rho (Ras homology) subfamily of Ras-like small GTPases, and Kinesin complex
M1BPS7_SOLTU, M1BYX4_SOLTU, M1C247_SOLTU, M1CMM7_SOLTU, Q41460_SOLTU -> Mixed, incl. FERM/acyl-CoA-binding protein superfamily, and Rho (Ras homology) subfamily of Ras-like small GTPases
M1BG98_SOLTU, M1CDW8_SOLTU, M1CKL8_SOLTU, M1D7H9_SOLTU, PCM1 -> Mixed, incl. EF hand associated, and Methylation
M0ZGG7_SOLTU, M0ZL21_SOLTU, M0ZRI6_SOLTU, M1AB64_SOLTU, M1ACB4_SOLTU, M1AD89_SOLTU, M1AHZ3_SOLTU, M1AMU2_SOLTU, M1ASV4_SOLTU, M1AWR7_SOLTU, M1AXE0_SOLTU, M1B1T2_SOLTU, M1BBW8_SOLTU, M1BJN3_SOLTU, M1BMZ3_SOLTU, M1BNX6_SOLTU, M1BRY6_SOLTU, M1BUR0_SOLTU, M1C069_SOLTU, M1C4B2_SOLTU, M1C9L5_SOLTU, M1CB67_SOLTU, M1CCB2_SOLTU, M1CI53_SOLTU, M1CXC9_SOLTU, M1CYW7_SOLTU, M1D4Q5_SOLTU, M1D5A4_SOLTU, M1D6J0_SOLTU -> Dynein complex, and Kinesin-like protein
M0ZRI6_SOLTU, M1AB64_SOLTU, M1AD89_SOLTU, M1ASV4_SOLTU, M1AXE0_SOLTU, M1BBW8_SOLTU, M1BMZ3_SOLTU, M1BNX6_SOLTU, M1BUR0_SOLTU, M1C069_SOLTU, M1C4B2_SOLTU, M1D5A4_SOLTU -> Dynein light chain type 1, and Kinesin-like protein
M0ZRI6_SOLTU, M1AD89_SOLTU, M1ASV4_SOLTU, M1AXE0_SOLTU, M1BBW8_SOLTU, M1C069_SOLTU -> Dynein, and Malectin domain
M0ZGG7_SOLTU, M0ZL21_SOLTU, M1ACB4_SOLTU, M1AWR7_SOLTU, M1BJN3_SOLTU, M1BRY6_SOLTU, M1C9L5_SOLTU, M1CI53_SOLTU, M1CYW7_SOLTU, M1D6J0_SOLTU -> Mixed, incl. Dynein light chain type 1, and Establishment of cell polarity
M1AWR7_SOLTU, M1BJN3_SOLTU, M1BRY6_SOLTU, M1C9L5_SOLTU, M1D6J0_SOLTU -> Establishment of cell polarity, and Dynein light chain type 1
M0ZPB5_SOLTU, M0ZS53_SOLTU, M0ZSB7_SOLTU, M0ZSB9_SOLTU, M0ZTG1_SOLTU, M0ZTG2_SOLTU, M0ZZD4_SOLTU, M1A3S2_SOLTU, M1ABV1_SOLTU, M1AEK6_SOLTU, M1AGP5_SOLTU, M1AL49_SOLTU, M1APW0_SOLTU, M1B1C6_SOLTU, M1B1J2_SOLTU, M1B3B5_SOLTU, M1B3B7_SOLTU, M1B6Y4_SOLTU, M1B8W3_SOLTU, M1BB85_SOLTU, M1BIW3_SOLTU, M1BQI9_SOLTU, M1C0N3_SOLTU, M1C417_SOLTU, M1C418_SOLTU, M1C4D1_SOLTU, M1CAC6_SOLTU, M1CE38_SOLTU, M1CJK6_SOLTU, M1CM59_SOLTU, M1CND1_SOLTU, M1CSZ0_SOLTU, M1CT50_SOLTU, M1CVQ7_SOLTU, M1CW28_SOLTU, M1CX95_SOLTU, M1D0I1_SOLTU, M1D0Q0_SOLTU, M1DAP8_SOLTU, M1DF35_SOLTU, M1DFD8_SOLTU, M1DGC7_SOLTU, M1DJG5_SOLTU, M1DKW8_SOLTU, M1DLW9_SOLTU, M1DRH6_SOLTU, M1DVY2_SOLTU, M1DXK5_SOLTU, M1DYG1_SOLTU, M1DZ70_SOLTU, CAST_SOLTU -> Muscle contraction, and EF-hand, calcium binding motif
